Organism: Tsukamurella pulmonis. Proteins placed by automatic annotation (unreviewed entries).

Other members. Genes: SAMN04489765_2135 (A0A1H1ECD5)

Pathway: malonyl-CoA biosynthesis (lipid metabolism) in Tsukamurella pulmonis.
